MapMan bin: Vesicle trafficking > endocytic trafficking > Retromer-mediated protein recycling > Retromer complex > component VPS35
Species: Brassica rapa
Database: MapMan bin assignment (PLAZA 5.0)
Identifier: 22.4.2.1.1
Parent bin: Vesicle trafficking > endocytic trafficking > Retromer-mediated protein recycling > Retromer complex

Genes assigned to this bin (5):
BraA01t02830Z BraA02t07064Z BraA07t28112Z BraA07t31675Z BraA09t39896Z
